MapMan bin: Amino acid metabolism > biosynthesis > aspartate family > asparagine > omega-amidase
Species: Daucus carota
Database: MapMan bin assignment (PLAZA 5.0)
Identifier: 4.1.2.1.4
Parent bin: Amino acid metabolism > biosynthesis > aspartate family > asparagine

Genes assigned to this bin (1):
- DCAR_000814
